Dimethylallyl diphosphate biosynthesis in Actinophytocola algeriensis

Class: Isoprenoid biosynthesis. Proteins placed by automatic annotation (unreviewed entries).

Sub-pathway: dimethylallyl diphosphate from (2E)-4-hydroxy-3-methylbutenyl diphosphate
Step 1 of 1: 4-hydroxy-3-methylbut-2-enyl diphosphate reductase (EC 1.17.7.4). Genes: ispH (FHR82_000550, A0A7W7PZS2), ispH (FHR82_008249, A0A7W7QEH2)
  dimethylallyl diphosphate + 2 oxidized [2Fe-2S]-[ferredoxin] + H2O = (2E)-4-hydroxy-3-methylbut-2-enyl diphosphate + 2 reduced [2Fe-2S]-[ferredoxin] + 2 H(+) [RHEA:24825]
  isopentenyl diphosphate + 2 oxidized [2Fe-2S]-[ferredoxin] + H2O = (2E)-4-hydroxy-3-methylbut-2-enyl diphosphate + 2 reduced [2Fe-2S]-[ferredoxin] + 2 H(+) [RHEA:24488]

Sub-pathway: dimethylallyl diphosphate from isopentenyl diphosphate
Step 1 of 1: isopentenyl-diphosphate Delta-isomerase (EC 5.3.3.2). Genes: idi (FHR82_005220, A0A7W7VG13)
  isopentenyl diphosphate = dimethylallyl diphosphate [RHEA:23284]
